7,8-dihydroneopterin triphosphate biosynthesis in Amycolatopsis sacchari

Class: Cofactor biosynthesis. Proteins placed by automatic annotation (unreviewed entries).

Sub-pathway: 7,8-dihydroneopterin triphosphate from GTP
Step 1 of 1: GTP cyclohydrolase I (EC 3.5.4.16). Genes: folE (SAMN05421835_1337, A0A1I4C9D7), folE (SAMN05421835_13941, A0A1I4CZF0)
  GTP + H2O = 7,8-dihydroneopterin 3'-triphosphate + formate + H(+) [RHEA:17473]
